ethanol degradation IV in Ectocarpus crouaniorum
Subsystem of 16bestgem Ectocarpus crouaniorum 2c MALE, a genome-scale metabolic model of Ectocarpus crouaniorum. It holds 3 reactions and 25 genes.

reaction | equation | compartment | EC | gene rule | PMID
RXN66-1 | ethanol + hydrogen peroxide → acetaldehyde + 2 H2O | cytosol | - | (E_crouaniorum_2c_M_contig33_10044_1 and E_crouaniorum_2c_M_contig33_10233_1 and E_crouaniorum_2c_M_contig46_13266_1 and E_crouaniorum_2c_M_contig5_14073_1 and E_crouaniorum_2c_M_contig46_13267_1 and E_crouaniorum_2c_M_contig36_10917_1) or (E_crouaniorum_2c_M_contig46_13266_1) or (E_crouaniorum_2c_M_contig33_10234_1) or (E_crouaniorum_2c_M_contig38_11273_1) or (E_crouaniorum_2c_M_contig46_13267_1) or (E_crouaniorum_2c_M_contig14_2742_1) | -
Acetaldehyde:NAD+ oxidoreductase | acetaldehyde + H2O + NAD+ → acetate + NADH + 2 H+ | cytosol | - | (E_crouaniorum_2c_M_contig5_13937_1) or (E_crouaniorum_2c_M_contig33_10093_1 and E_crouaniorum_2c_M_contig12_1863_1) or (E_crouaniorum_2c_M_contig13_2346_1) or (E_crouaniorum_2c_M_contig1_834_1) or (E_crouaniorum_2c_M_contig33_10093_1) or (E_crouaniorum_2c_M_contig32_9974_1) or (E_crouaniorum_2c_M_contig12_1863_1) or (E_crouaniorum_2c_M_contig22_6650_1) or (E_crouaniorum_2c_M_contig4_11634_1) or (E_crouaniorum_2c_M_contig12_2088_1) or (E_crouaniorum_2c_M_contig51_14523_1) or (E_crouaniorum_2c_M_contig15_3127_1) or (E_crouaniorum_2c_M_contig9_17365_1) | -
acetate-CoA ligase | CoA + acetate + ATP ⇌ acetyl-CoA + diphosphate + AMP | cytosol | - | (E_crouaniorum_2c_M_contig19_4892_1) or (E_crouaniorum_2c_M_contig42_12578_1) or (E_crouaniorum_2c_M_contig27_8077_1) or (E_crouaniorum_2c_M_contig16_3465_1) | -